Protein lipoylation via endogenous pathway in Paenarthrobacter nitroguajacolicus

Class: Protein modification. Proteins placed by automatic annotation (unreviewed entries).

Sub-pathway: protein N(6)-(lipoyl)lysine from octanoyl-[acyl-carrier-protein]
Step 1 of 2: lipoyl(octanoyl) transferase (EC 2.3.1.181). Genes: lipB (FQP90_18145, A0A558GSZ0)
  octanoyl-[ACP] + L-lysyl-[protein] = N(6)-octanoyl-L-lysyl-[protein] + holo-[ACP] + H(+) [RHEA:17665]
Step 2 of 2: lipoyl synthase (EC 2.8.1.8). Genes: lipA (FQP90_22920, A0A558GLC7)
  [[Fe-S] cluster scaffold protein carrying a second [4Fe-4S](2+) cluster] + N(6)-octanoyl-L-lysyl-[protein] + 2 oxidized [2Fe-2S]-[ferredoxin] + 2 S-adenosyl-L-methionine + 4 H(+) = [[Fe-S] cluster scaffold protein] + N(6)-[(R)-dihydrolipoyl]-L-lysyl-[protein] + 4 Fe(3+) + 2 hydrogen sulfide + 2 5'-deoxyadenosine + 2 L-methionine + 2 reduced [2Fe-2S]-[ferredoxin] [RHEA:16585]
